MapMan bin: Protein modification > targeting peptide maturation > endomembrane system > gamma secretase complex > component APH1
Species: Chenopodium quinoa
Database: MapMan bin assignment (PLAZA 5.0)
Identifier: 18.11.1.5.4
Parent bin: Protein modification > targeting peptide maturation > endomembrane system > gamma secretase complex

Genes assigned to this bin (2):
- AUR62002287
- LOC110689273 (gamma-secretase subunit APH1-like)
